Organism: Panicum hallii
Source: MapMan bin assignment (PLAZA 5.0)

Genes assigned to this bin (1):
- Pahal.5G415900

MapMan bin: Cell cycle organisation > mitosis and meiosis > metaphase to anaphase transition > Anaphase-Promoting Complex/Cyclosome (APC/C)-dependent ubiquitination > E2 ubiquitin-conjugating protein
Identifier: 13.3.3.1.2
Parent bin: Cell cycle organisation > mitosis and meiosis > metaphase to anaphase transition > Anaphase-Promoting Complex/Cyclosome (APC/C)-dependent ubiquitination
